superpathway of isoleucine and valine biosynthesis

Organism: Micromonas pusilla CCMP1545
Source: MpusillaCyc enzyme list, placed on PMN pathways by enzyme name (computationally predicted pathway/genome database)

Steps:
[L-valine biosynthesis]
1. H+ + 2 pyruvate => (S)-2-acetolactate + CO2 (EC 2.2.1.6; ACETOLACTSYN-RXN)
   enzyme: acetolactate synthase, encoded by MICPUC2.EUGENE.0000100068, MICPUC2.EUGENE.0000070240, MICPUC2.GENEWISE1PLUS.C_140171
2. (S)-2-acetolactate + NADPH + H+ => (2R)-2,3-dihydroxy-3-methylbutanoate + NADP+ (EC 1.1.1.86; ACETOLACTREDUCTOISOM-RXN)
   enzyme: (2R)-2,3-dihydroxy-3-methylbutanoate:NADP+ oxidoreductase (isomerizing), encoded by FGENESH2_KG.C_120038
3. (2R)-2,3-dihydroxy-3-methylbutanoate => 3-methyl-2-oxobutanoate + H2O (EC 4.2.1.9; DIHYDROXYISOVALDEHYDRAT-RXN)
   enzyme: 2,3-dihydroxy-isovalerate dehydratase, encoded by E_GW1.1.979.1
4. L-glutamate + 3-methyl-2-oxobutanoate <=> L-valine + 2-oxoglutarate (EC 2.6.1.42; BRANCHED-CHAINAMINOTRANSFERVAL-RXN)
   no enzyme is linked to this step in the database
[L-isoleucine biosynthesis I (from threonine)]
5. L-threonine => (Z)-2-aminobutenoate + H2O (RXN-15122)
   enzyme: threonine deaminase, encoded by MICPUC2.EUGENE.0000030871, PM.C_90066
6. (Z)-2-aminobutenoate => 2-iminobutanoate (RXN-15121; spontaneous)
7. 2-iminobutanoate + H2O => 2-oxobutanoate + ammonium (EC 3.5.99.10; RXN-15123; spontaneous)
   follows step 5
8. H+ + pyruvate + 2-oxobutanoate => (S)-2-aceto-2-hydroxybutanoate + CO2 (EC 2.2.1.6; ACETOOHBUTSYN-RXN)
   no enzyme is linked to this step in the database
   follows step 5
9. H+ + (S)-2-aceto-2-hydroxybutanoate + NADPH => (R)-2,3-dihydroxy-3-methylpentanoate + NADP+ (EC 1.1.1.86; ACETOOHBUTREDUCTOISOM-RXN)
   no enzyme is linked to this step in the database
10. (R)-2,3-dihydroxy-3-methylpentanoate => (3S)-3-methyl-2-oxopentanoate + H2O (EC 4.2.1.9; DIHYDROXYMETVALDEHYDRAT-RXN)
   no enzyme is linked to this step in the database
11. L-glutamate + (3S)-3-methyl-2-oxopentanoate => L-isoleucine + 2-oxoglutarate (EC 2.6.1.42; BRANCHED-CHAINAMINOTRANSFERILEU-RXN)
   no enzyme is linked to this step in the database

Genes (7): MICPUC2.EUGENE.0000100068, MICPUC2.EUGENE.0000070240, MICPUC2.GENEWISE1PLUS.C_140171, FGENESH2_KG.C_120038, E_GW1.1.979.1, MICPUC2.EUGENE.0000030871, PM.C_90066

Identifier: ILE-VAL-PWY
Pathway class: Amino acid families
Sub-pathways: L-isoleucine biosynthesis I (from threonine); L-valine biosynthesis
Evidence in the reference record: computational
